# Phytohormone action > brassinosteroid > conjugation and degradation > steroid sulphotransferase

Organism: Helianthus annuus
Source: MapMan bin assignment (PLAZA 5.0)

Genes assigned to this bin (7):
- HanXRQChr15g0476371
- HanXRQChr17g0550671
- HanXRQChr15g0476141
- HanXRQChr17g0570081
- HanXRQChr17g0550661
- HanXRQChr15g0475581
- HanXRQChr15g0476121

Identifier: 11.3.3.1
Parent bin: Phytohormone action > brassinosteroid > conjugation and degradation
